Organism: Escherichia coli (strain K12)
Category: Metabolite Pathway / Metabolic
Propagated by homology from SMP0002072

Summary:
Thiosulfate sulfurtransferase (also known as rhodanese) can facilitate the transfer of a sulfur atom from sulfur donors to nucleophilic sulfur acceptors, and it has been found in many major phyla (prokaryotic and eukaryotic). The role of thiosulfate sulfurtransferase might be the detoxification of cyanide in both bacteria and mammals, or it might also involve in formation of prosthetic groups in iron-sulfur proteins. In this pathway, thiosulfate and hydrogen cyanide have been catalyzed by thiosulfate sulfurtransferase to form thiocyanate and sulfite. Sulfite is used in later sulfur metabolism.

Genes in the diagram:
glpE, pspE, ynjE, ygaP, cysP, cysU, cysW, fbpC

Compounds and other labels in the diagram:
Adenosine diphosphate; Adenosine triphosphate; Hydrogen cyanide; Hydrogen Ion; Phosphate; Sulfite; Thiocyanate; Thiosulfate; Water

References:
PMID 9278503, PMID 16738553, PMID 1480493

Pathway: Thiosulfate Disproportionation III (SMP0474702)